Vesicle trafficking > post-Golgi trafficking > target membrane fusion > membrane fusion complexes > R-type SNARE longin components > YKT6-group component
Carica papaya, MapMan bin assignment (PLAZA 5.0)

Identifier: 22.3.5.1.5.2
Parent bin: Vesicle trafficking > post-Golgi trafficking > target membrane fusion > membrane fusion complexes > R-type SNARE longin components

Genes assigned to this bin (2):
- Cpa.g.sc46.121
- Cpa.g.sc43.124
